DUMP biosynthesis in Segatella copri

Class: Pyrimidine metabolism. Proteins placed by automatic annotation (unreviewed entries).

Sub-pathway: dUMP from dCTP (dUTP route)
Step 2 of 2: dUTP diphosphatase (EC 3.6.1.23). Genes: dut (F7D20_09085, A0A6A7WCF9)
  dUTP + H2O = dUMP + diphosphate + H(+) [RHEA:10248]
